A KEGG organism pathway
Organism: Pseudarthrobacter defluvii (Prokaryotes > Bacteria > Actinomycetota > Pseudarthrobacter)
Projected from a reference pathway through KEGG orthologs, so not all of it need apply to this organism.
Only part of this genome's gene assignments is listed here.

[Reaction sequence 1]
1) D-Glucose 1-phosphate => dTDP-glucose. dTTP + D-Glucose 1-phosphate <=> Diphosphate + dTDP-glucose (R02328, EC 2.7.7.24). Catalysed by glucose-1-phosphate thymidylyltransferase: rfbA (JCQ34_12180).
2) dTDP-glucose => dTDP-4-oxo-6-deoxy-D-glucose. dTDP-glucose <=> dTDP-4-oxo-6-deoxy-D-glucose + H2O (R06513, EC 4.2.1.46). Catalysed by dTDP-glucose 4,6-dehydratase: rfbB (JCQ34_12185).
3) dTDP-4-oxo-6-deoxy-D-glucose <=> dTDP-4-dehydro-beta-L-rhamnose (R06514, EC 5.1.3.13). Catalysed by dTDP-4-dehydrorhamnose 3,5-epimerase/reductase: JCQ34_12190.
4) dTDP-4-dehydro-beta-L-rhamnose => dTDP-L-rhamnose. dTDP-L-rhamnose + NADP+ <=> dTDP-4-dehydro-beta-L-rhamnose + NADPH + H+ (R02777, EC 1.1.1.133). Catalysed by dTDP-4-dehydrorhamnose 3,5-epimerase/reductase: JCQ34_12190.

[Reaction sequence 2 (genes listed for only part of it)]
1) Sedoheptulose 7-phosphate <=> D-glycero-beta-D-manno-Heptose 7-phosphate (R05645, EC 5.3.1.28). Catalysed by D-sedoheptulose 7-phosphate isomerase: JCQ34_02030.
2) D-glycero-beta-D-manno-Heptose 7-phosphate => D-glycero-beta-D-manno-Heptose 1,7-bisphosphate. ATP + D-glycero-beta-D-manno-Heptose 7-phosphate <=> ADP + D-glycero-beta-D-manno-Heptose 1,7-bisphosphate (R05646, EC 2.7.1.167). Catalysed by D-beta-D-heptose 7-phosphate kinase / D-beta-D-heptose 1-phosphate adenosyltransferase: JCQ34_02035, rfaE2 (JCQ34_02050).
3) D-glycero-beta-D-manno-Heptose 1,7-bisphosphate => D-glycero-beta-D-manno-Heptose 1-phosphate. D-glycero-beta-D-manno-Heptose 1,7-bisphosphate + H2O <=> D-glycero-beta-D-manno-Heptose 1-phosphate + Orthophosphate (R05647, EC 3.1.3.82). Catalysed by D-glycero-D-manno-heptose 1,7-bisphosphate phosphatase: JCQ34_02010.
4) D-glycero-beta-D-manno-Heptose 1-phosphate => ADP-D-glycero-beta-D-manno-heptose. ATP + D-glycero-beta-D-manno-Heptose 1-phosphate <=> Diphosphate + ADP-D-glycero-beta-D-manno-heptose (R05644, EC 2.7.7.70). Catalysed by D-beta-D-heptose 7-phosphate kinase / D-beta-D-heptose 1-phosphate adenosyltransferase: JCQ34_02035, rfaE2.
5) ADP-D-glycero-beta-D-manno-heptose => ADP-L-glycero-beta-D-manno-heptose. Reaction R05176.

[Reaction sequence 3 (genes listed for only part of it)]
1) Sedoheptulose 7-phosphate <=> D-glycero-alpha-D-manno-Heptose 7-phosphate (R09769, EC 5.3.1.28). Catalysed by D-sedoheptulose 7-phosphate isomerase: JCQ34_02030.
2) D-glycero-alpha-D-manno-Heptose 7-phosphate => D-glycero-alpha-D-manno-Heptose 1,7-bisphosphate. Reaction R09770.
3) D-glycero-alpha-D-manno-Heptose 1,7-bisphosphate => D-glycero-alpha-D-manno-Heptose 1-phosphate. D-glycero-alpha-D-manno-Heptose 1,7-bisphosphate + H2O <=> D-glycero-alpha-D-manno-Heptose 1-phosphate + Orthophosphate (R09771, EC 3.1.3.83). Catalysed by D-glycero-D-manno-heptose 1,7-bisphosphate phosphatase: JCQ34_02010.
4) D-glycero-alpha-D-manno-Heptose 1-phosphate => GDP-D-glycero-alpha-D-manno-heptose. Reaction R09772.

[Further reactions]
- UDP-N-acetyl-alpha-D-glucosamine => UDP-N-acetyl-2-amino-2-deoxy-D-glucuronate. UDP-N-acetyl-alpha-D-glucosamine + 2 NAD+ + H2O <=> UDP-N-acetyl-2-amino-2-deoxy-D-glucuronate + 2 NADH + 2 H+ (R00421, EC 1.1.1.136). Catalysed by UDP-N-acetyl-D-glucosamine dehydrogenase: JCQ34_14820.
- UDP-2-acetamido-3-amino-2,3-dideoxy-alpha-D-glucuronate => UDP-2,3-diacetamido-2,3-dideoxy-alpha-D-glucuronate. Acetyl-CoA + UDP-2-acetamido-3-amino-2,3-dideoxy-alpha-D-glucuronate <=> CoA + UDP-2,3-diacetamido-2,3-dideoxy-alpha-D-glucuronate (R10100, EC 2.3.1.201). Catalysed by UDP-2-acetamido-3-amino-2,3-dideoxy-glucuronate N-acetyltransferase: JCQ34_12260.
- D-Mannose 1-phosphate <=> GDP-mannose. GTP + D-Mannose 1-phosphate <=> Diphosphate + GDP-mannose (R00885, EC 2.7.7.13). Catalysed by mannose-1-phosphate guanylyltransferase: JCQ34_05605.
- D-Glucose 1-phosphate <=> UDP-glucose. UTP + D-Glucose 1-phosphate <=> Diphosphate + UDP-glucose (R00289, EC 2.7.7.9). Catalysed by UTP--glucose-1-phosphate uridylyltransferase: galU (JCQ34_13005), galU (JCQ34_14860).
- N-Acetyl-alpha-D-glucosamine 1-phosphate => UDP-N-acetyl-alpha-D-glucosamine. UTP + N-Acetyl-alpha-D-glucosamine 1-phosphate <=> Diphosphate + UDP-N-acetyl-alpha-D-glucosamine (R00416, EC 2.7.7.23). Catalysed by bifunctional UDP-N-acetylglucosamine pyrophosphorylase / glucosamine-1-phosphate N-acetyltransferase: glmU (JCQ34_06020).

This pathway is O-Antigen nucleotide sugar biosynthesis - Pseudarthrobacter defluvii.
KEGG pathway pdel00541
Class: Metabolism > Glycan biosynthesis and metabolism

[Modules complete in this genome]
- dTDP-L-Rha biosynthesis, Glc-1P => dTDP-L-Rha (M00793)
